Carnitine biosynthesis in Pseudomonas lini

Class: Amine and polyamine biosynthesis. Proteins placed by automatic annotation (unreviewed entries).

Other members. Genes: SAMN04490191_1551 (A0A0J6H265)
